AGORA2 Prevotella oris F0302: NAD metabolism
Organism: Prevotella oris F0302
11 reactions and 11 genes.
Reactions are grouped by the subsystem they have in other AGORA2 strains.

1. NAD Kinase, EC 2.7.1.23
   ATP + NAD+ -> ADP + H+ + NADP+  (cytoplasm)
   Genes: HMPREF0971_RS01350

2. NAD kinase (dTTP), EC 2.7.1.23
   dTTP + NAD+ -> dTDP + H+ + NADP+  (cytoplasm)
   Genes: HMPREF0971_RS01350

3. Purine-Nucleoside Phosphorylase, EC 2.4.2.-, 2.4.2.1
   phosphate + N-Ribosylnicotinamide <-> H+ + Nicotinamide + alpha-D-Ribose 1-phosphate  (cytoplasm)
   Genes: HMPREF0971_RS04845 or HMPREF0971_RS00770

4. nucleotide phosphatase, EC 2.4.2.1
   H+ + Nicotinate + alpha-D-Ribose 1-phosphate <-> Nicotinate D-ribonucleoside + phosphate  (cytoplasm)
   Genes: HMPREF0971_RS00770 or HMPREF0971_RS04845

5. Nicotinate D-Ribonucleoside Kinase, EC 2.7.1.173
   ATP + Nicotinate D-ribonucleoside -> ADP + H+ + Nicotinate D-ribonucleotide  (cytoplasm)

6. Nicotinate-Nucleotide Adenylyltransferase, EC 2.7.7.1, 2.7.7.18
   ATP + H+ + Nicotinate D-ribonucleotide -> Deamino-NAD+ + Diphosphate  (cytoplasm)
   Genes: HMPREF0971_RS12440

7. NAD synthase (nh3), EC 6.3.1.5, 6.3.5.1
   ATP + Deamino-NAD+ + Ammonium -> AMP + H+ + NAD+ + Diphosphate  (cytoplasm)
   Genes: HMPREF0971_RS00820

8. NAD Synthase (Glutamine-Hydrolysing), EC 6.3.5.1
   ATP + Deamino-NAD+ + L-glutamine + H2O -> AMP + L-glutamate + H+ + NAD+ + Diphosphate  (cytoplasm)
   Genes: HMPREF0971_RS00820

9. Nicotinate-nucleotide dimethylbenzimidazole phosphoribosyltransferase, EC 2.4.2.21
   5,6-Dimethylbenzimidazole + Nicotinate D-ribonucleotide -> N1-(5-Phospho-alpha-D-ribosyl)-5,6-dimethylbenzimidazole + H+ + Nicotinate  (cytoplasm)
   Genes: HMPREF0971_RS04060

10. NAPRTase, EC 2.4.2.11
   H+ + Nicotinate + 5-Phospho-alpha-D-ribose 1-diphosphate -> Nicotinate D-ribonucleotide + Diphosphate  (cytoplasm)
   Genes: HMPREF0971_RS07025

11. Nicotinate D-Ribonucleotide Phosphohydrolase, EC 3.1.3.-, 3.1.3.5
   H2O + Nicotinate D-ribonucleotide -> Nicotinate D-ribonucleoside + phosphate  (cytoplasm)
   Genes: HMPREF0971_RS02445 or HMPREF0971_RS10885 or HMPREF0971_RS02440 or HMPREF0971_RS11790